# Predicted complex NCOA5-PPHLN1-RBM12B-SLTM and others
Organism: Homo sapiens
Complex Portal accession: CPX-23153

Components:
YLPM1 (YLP motif-containing protein 1, UniProt P49750)
ZNF638 (Zinc finger protein 638, UniProt Q14966)
RBM12B (RNA-binding protein 12B, UniProt Q8IXT5)
PPHLN1 (Periphilin-1, UniProt Q8NEY8)
NCOA5 (Nuclear receptor coactivator 5, UniProt Q9HCD5)
SLTM (SAFB-like transcription modulator, UniProt Q9NWH9)

hu.MAP: huMAP3_06755.1
Evidence: machine learning method evidence used in automatic assertion (ECO:0008004)